Organism: Leifsonia naganoensis. Proteins placed by automatic annotation (unreviewed entries).

Sub-pathway: heme O from protoheme
Step 1 of 1: heme o synthase (EC 2.5.1.141). Genes: ctaB (HNR14_003560, A0A853DVQ8)
  heme b + (2E,6E)-farnesyl diphosphate + H2O = Fe(II)-heme o + diphosphate [RHEA:28070]

Pathway: heme O biosynthesis (porphyrin-containing compound metabolism) in Leifsonia naganoensis.
